Butanoate metabolism - Klebsiella pasteurii
KEGG pathway kpas00650
Organism: Klebsiella pasteurii (Prokaryotes > Bacteria > Enterobacteria > Klebsiella)
Derived from the reference map by orthology, which does not show that the pathway is active here.
Class: Metabolism > Carbohydrate metabolism

[GABA (gamma-Aminobutyrate) shunt (module M00027, partly present)]
1. L-Glutamate => 4-Aminobutanoate. Reaction R00261. No gene is listed for this step.
2. 4-Aminobutanoate <=> Succinate semialdehyde. 4-Aminobutanoate + 2-Oxoglutarate <=> Succinate semialdehyde + L-Glutamate (R01648, EC 2.6.1.19). Catalysed by 4-aminobutyrate aminotransferase: LUW96_04900.
3. Succinate semialdehyde => Succinate. Succinate semialdehyde + NAD+ + H2O <=> Succinate + NADH + H+ (R00713, EC 1.2.1.16, 1.2.1.24). Catalysed by succinate-semialdehyde dehydrogenase / glutarate-semialdehyde dehydrogenase: LUW96_10205, gabD (LUW96_12065); succinate-semialdehyde dehydrogenase: sad (LUW96_21925). Alternatively: Succinate semialdehyde + NADP+ + H2O <=> Succinate + NADPH + H+ (R00714, EC 1.2.1.16, 1.2.1.79). Catalysed by succinate-semialdehyde dehydrogenase / glutarate-semialdehyde dehydrogenase: LUW96_10205, gabD; succinate-semialdehyde dehydrogenase: sad.

[Further reactions]
  Acetyl-CoA <=> Acetoacetyl-CoA. 2 Acetyl-CoA <=> CoA + Acetoacetyl-CoA (R00238, EC 2.3.1.9). Catalysed by acetyl-CoA C-acetyltransferase: LUW96_01870, LUW96_02125.
  Succinate <=> Fumarate. Quinone + Succinate <=> Hydroquinone + Fumarate (R02164, EC 1.3.5.1). Catalysed by succinate dehydrogenase flavoprotein subunit: sdhA (LUW96_15310); succinate dehydrogenase iron-sulfur subunit: sdhB (LUW96_15315); succinate dehydrogenase cytochrome b subunit: sdhC (LUW96_15300); succinate dehydrogenase membrane anchor subunit: sdhD (LUW96_15305); succinate dehydrogenase flavoprotein subunit: frdA (LUW96_08940); succinate dehydrogenase iron-sulfur subunit: LUW96_08935; succinate dehydrogenase subunit C: frdC (LUW96_08930); succinate dehydrogenase subunit D: frdD (LUW96_08925).
  (R)-Malate <=> Pyruvate. (R)-Malate + NAD+ <=> Pyruvate + CO2 + NADH + H+ (R00215, EC 1.1.1.83). Catalysed by tartrate dehydrogenase/decarboxylase / D-malate dehydrogenase: LUW96_17525.
  Pyruvate => Acetyl-CoA. Acetyl-CoA + Formate <=> CoA + Pyruvate (R00212, EC 2.3.1.54). Catalysed by formate C-acetyltransferase: pflB (LUW96_16705).
  Pyruvate => (S)-2-Acetolactate. (S)-2-Acetolactate + CO2 <=> 2 Pyruvate (R00226, EC 2.2.1.6). Catalysed by acetolactate synthase I/II/III large subunit: LUW96_02515, ilvB (LUW96_06345), ilvG (LUW96_07420), ilvI (LUW96_11140), alsS (LUW96_23165); acetolactate synthase I/III small subunit: ilvN (LUW96_06340), ilvN (LUW96_11145); acetolactate synthase II small subunit: ilvM (LUW96_07425).
  (S)-2-Acetolactate => (R)-Acetoin. (S)-2-Acetolactate <=> (R)-Acetoin + CO2 (R02948, EC 4.1.1.5). Catalysed by acetolactate decarboxylase: budA (LUW96_23160).
  (R)-Acetoin <=> (R,R)-Butane-2,3-diol. (R,R)-Butane-2,3-diol + NAD+ <=> (R)-Acetoin + NADH + H+ (R02946, EC 1.1.1.4). Catalysed by meso-butanediol dehydrogenase / (S,S)-butanediol dehydrogenase / diacetyl reductase: LUW96_02055, LUW96_14545, LUW96_23170.
  Diacetyl => (R)-Acetoin. (R)-Acetoin + NAD+ <=> Diacetyl + NADH + H+ (R02855, EC 1.1.1.303). Catalysed by meso-butanediol dehydrogenase / (S,S)-butanediol dehydrogenase / diacetyl reductase: LUW96_02055, LUW96_14545, LUW96_23170.
  Diacetyl => (S)-Acetoin. Diacetyl + NADH + H+ <=> (S)-Acetoin + NAD+ (R09078, EC 1.1.1.304). Catalysed by meso-butanediol dehydrogenase / (S,S)-butanediol dehydrogenase / diacetyl reductase: LUW96_02055, LUW96_14545, LUW96_23170.
  (S)-Acetoin <=> (S,S)-Butane-2,3-diol. (S,S)-Butane-2,3-diol + NAD+ <=> (S)-Acetoin + NADH + H+ (R03707, EC 1.1.1.76). Catalysed by meso-butanediol dehydrogenase / (S,S)-butanediol dehydrogenase / diacetyl reductase: LUW96_02055, LUW96_14545, LUW96_23170.
  Pyruvate => Acetyl-CoA. 2 Reduced ferredoxin + Acetyl-CoA + CO2 + 2 H+ <=> 2 Oxidized ferredoxin + Pyruvate + CoA (R01196, EC 1.2.7.1). Catalysed by pyruvate-ferredoxin/flavodoxin oxidoreductase: nifJ (LUW96_19555), nifJ (LUW96_25460).
  Butanal => Butanoyl-CoA. Butanal + CoA + NAD+ <=> Butanoyl-CoA + NADH + H+ (R01172, EC 1.2.1.10). Catalysed by acetaldehyde dehydrogenase (acetylating): LUW96_10010; acetaldehyde dehydrogenase / alcohol dehydrogenase: adhE (LUW96_23660); acetaldehyde dehydrogenase: LUW96_23320.
  Crotonoyl-CoA <=> (S)-3-Hydroxybutanoyl-CoA. (S)-3-Hydroxybutanoyl-CoA <=> Crotonoyl-CoA + H2O (R03026, EC 4.2.1.17). Catalysed by enoyl-CoA hydratase: LUW96_19960; 3-hydroxyacyl-CoA dehydrogenase / enoyl-CoA hydratase / 3-hydroxybutyryl-CoA epimerase: fadJ (LUW96_27290); 3-hydroxyacyl-CoA dehydrogenase / enoyl-CoA hydratase / 3-hydroxybutyryl-CoA epimerase / enoyl-CoA isomerase: fadB (LUW96_07845).
  (S)-3-Hydroxybutanoyl-CoA <=> Acetoacetyl-CoA. (S)-3-Hydroxybutanoyl-CoA + NAD+ <=> Acetoacetyl-CoA + NADH + H+ (R01975, EC 1.1.1.35). Catalysed by 3-hydroxyacyl-CoA dehydrogenase / enoyl-CoA hydratase / 3-hydroxybutyryl-CoA epimerase: fadJ; 3-hydroxyacyl-CoA dehydrogenase / enoyl-CoA hydratase / 3-hydroxybutyryl-CoA epimerase / enoyl-CoA isomerase: fadB.
  (S)-3-Hydroxybutanoyl-CoA <=> Acetoacetyl-CoA. (S)-3-Hydroxybutanoyl-CoA + NADP+ <=> Acetoacetyl-CoA + NADPH + H+ (R01976, EC 1.1.1.157). Catalysed by 3-hydroxybutyryl-CoA dehydrogenase: LUW96_19970.
  (S)-3-Hydroxybutanoyl-CoA <=> (R)-3-Hydroxybutanoyl-CoA (R03276, EC 5.1.2.3). Catalysed by 3-hydroxyacyl-CoA dehydrogenase / enoyl-CoA hydratase / 3-hydroxybutyryl-CoA epimerase: fadJ; 3-hydroxyacyl-CoA dehydrogenase / enoyl-CoA hydratase / 3-hydroxybutyryl-CoA epimerase / enoyl-CoA isomerase: fadB.
  Glutaconyl-1-CoA => Crotonoyl-CoA. Glutaconyl-1-CoA <=> Crotonoyl-CoA + CO2 (R03028, EC 1.3.8.6, 7.2.4.5). Catalysed by carboxybiotin decarboxylase: madB (LUW96_03530), LUW96_03930, LUW96_10880.
  meso-2,3-Butanediol <=> (R)-Acetoin. meso-2,3-Butanediol + NAD+ <=> (R)-Acetoin + NADH + H+ (R10505, EC 1.1.1.-). Catalysed by meso-butanediol dehydrogenase / (S,S)-butanediol dehydrogenase / diacetyl reductase: LUW96_02055, LUW96_14545, LUW96_23170.
